Organism: Micromonospora acroterricola. Proteins placed by automatic annotation (unreviewed entries).

Sub-pathway: D-glyceraldehyde 3-phosphate and glycerone phosphate from D-glucose
Step 2 of 4: glucose-6-phosphate isomerase (EC 5.3.1.9). Genes: pgi (DKT68_23440, A0A317CVM5)
  alpha-D-glucose 6-phosphate = beta-D-fructose 6-phosphate [RHEA:11816]
Step 4 of 4: fructose-bisphosphate aldolase (EC 4.1.2.13). Genes: DKT68_04440 (A0A317DGD8)
  beta-D-fructose 1,6-bisphosphate = D-glyceraldehyde 3-phosphate + dihydroxyacetone phosphate [RHEA:14729]

Sub-pathway: D-glyceraldehyde 3-phosphate from glycerone phosphate
Step 1 of 1: triose-phosphate isomerase (EC 5.3.1.1). Genes: tpiA (DKT68_23405, A0A317D0N0)
  D-glyceraldehyde 3-phosphate = dihydroxyacetone phosphate [RHEA:18585]

Sub-pathway: pyruvate from D-glyceraldehyde 3-phosphate
Step 2 of 5: phosphoglycerate kinase (EC 2.7.2.3). Genes: pgk (DKT68_23400, A0A317CVA2)
  (2R)-3-phosphoglycerate + ATP = (2R)-3-phospho-glyceroyl phosphate + ADP [RHEA:14801]
Step 3 of 5: phosphoglycerate mutase (2,3-diphosphoglycerate-dependent) (EC 5.4.2.11); phosphoglycerate mutase (2,3-diphosphoglycerate-independent) (EC 5.4.2.12). Genes: gpmA (DKT68_15410, A0A317D1A1)
  (2R)-2-phosphoglycerate = (2R)-3-phosphoglycerate [RHEA:15901]
Step 4 of 5: phosphopyruvate hydratase (EC 4.2.1.11). Genes: eno (DKT68_27585, A0A317CT54)
  (2R)-2-phosphoglycerate = phosphoenolpyruvate + H2O [RHEA:10164]
Step 5 of 5: pyruvate kinase (EC 2.7.1.40). Genes: pyk (DKT68_03160, A0A317DE35)
  pyruvate + ATP = phosphoenolpyruvate + ADP + H(+) [RHEA:18157]

Not placed at a step:
Other members. Genes: DKT68_20970 (A0A317D2U0)

Pathway: glycolysis (carbohydrate degradation) in Micromonospora acroterricola.
